Murein Recycling in Orrella dioscoreae
Subsystem of EMBL GEMs Orrella dioscoreae, a genome-scale metabolic model of Orrella dioscoreae. It holds 31 reactions and 18 genes.
The model file names no subsystems; reactions are grouped by the subsystem or pathway that their identifiers have in BiGG, VMH, KEGG or MetaCyc, so a group may be only a fragment of its pathway.

1. Murein D,D-endopeptidase (murein5px4p) (periplasm)
   H2O + Two disacharide linked murein units, pentapeptide crosslinked tetrapeptide (A2pm->D-ala) (middle of chain) -> Two linked disacharide pentapeptide and tetrapeptide murein units (uncrosslinked, middle of chain)  (periplasm)
   Genes: WP_082985517.1 or WP_098020930.1

2. Murein D,D-endopeptidase (murein4px4px4p) (periplasm)
   H2O + Three disacharide linked murein units (tetrapeptide crosslinked tetrapeptide (A2pm->D-ala) & tetrapeptide corsslinked tetrapeptide (A2pm->D-ala)) (middle of chain) -> Three disacharide linked murein units (tetrapeptide crosslinked tetrapeptide (A2pm->D-ala), one uncrosslinked tetrapaptide) (middle of chain)  (periplasm)
   Genes: WP_082985517.1 or WP_098020930.1

3. Murein lytic transglycosylase (murein4px4p4p) (periplasm)
   Three disacharide linked murein units (tetrapeptide crosslinked tetrapeptide (A2pm->D-ala), one uncrosslinked tetrapaptide) (middle of chain) -> N-Acetyl-D-glucosamine(anhydrous)N-Acetylmuramyl-tetrapeptide + Two disacharide linked murein units, tetrapeptide corsslinked tetrapeptide (A2pm->D-ala) (middle of chain)  (periplasm)
   Genes: WP_067749954.1 or WP_067757432.1 or WP_067759620.1 or WP_074046835.1 or WP_082985136.1

4. N-Acetyl-D-glucosamine(anhydrous)N-Acetylmuramyl-tetrapeptide amidase (periplasm)
   N-Acetyl-D-glucosamine(anhydrous)N-Acetylmuramyl-tetrapeptide + H2O -> L-alanine-D-glutamate-meso-2,6-diaminoheptanedioate-D-alanine + N-Acetyl-D-glucosamine(anhydrous)N-Acetylmuramic acid  (periplasm)
   Genes: WP_074046776.1 or WP_098021021.1

5. Tetrapeptide L,D-carboxypeptidase (periplasm)
   L-alanine-D-glutamate-meso-2,6-diaminoheptanedioate-D-alanine + H2O -> L-alanine-D-glutamate-meso-2,6-diaminoheptanedioate + D-Alanine  (periplasm)

6. Tripeptide (LalaDgluMdap) transport via ABC system (periplasm)
   ATP [cytosol] + H2O [cytosol] + L-alanine-D-glutamate-meso-2,6-diaminoheptanedioate [periplasm] -> L-alanine-D-glutamate-meso-2,6-diaminoheptanedioate [cytosol] + ADP [cytosol] + H+ [cytosol] + Phosphate [cytosol]

7. UDP-N-acetylmuramate:L-alanyl-gamma-D-glutamyl-meso-diaminopimelate ligase
   L-alanine-D-glutamate-meso-2,6-diaminoheptanedioate + ATP + UDP-N-acetylmuramate -> ADP + H+ + Phosphate + UDP-N-acetylmuramoyl-L-alanyl-D-gamma-glutamyl-meso-2,6-diaminopimelate  (cytosol)
   Genes: WP_067749540.1

8. GlcNAc-anhMurNAc transport in via proton symport (periplasm)
   N-Acetyl-D-glucosamine(anhydrous)N-Acetylmuramic acid [periplasm] + H+ [periplasm] -> N-Acetyl-D-glucosamine(anhydrous)N-Acetylmuramic acid [cytosol] + H+ [cytosol]
   Genes: WP_098020956.1

9. N-Acetyl-D-glucosamine(anhydrous)N-Acetylmuramyl beta -1,4-N-acetylglucosaminidase
   N-Acetyl-D-glucosamine(anhydrous)N-Acetylmuramic acid + H2O -> N-Acetyl-D-glucosamine + 1,6-anhydrous-N-Acetylmuramate  (cytosol)
   Genes: WP_067751940.1

10. N-acetylglucosamine kinase, EC 2.7.1.59
   N-Acetyl-D-glucosamine + ATP -> N-Acetyl-D-glucosamine 6-phosphate + ADP + H+  (cytosol)

11. 1,6-anhydrous-N-Acetylmuramate kinase
   1,6-anhydrous-N-Acetylmuramate + ATP + H2O -> N-acetylmuramate 6-phosphate + ADP + H+  (cytosol)
   Genes: WP_067749584.1

12. GlcNAc-anhMurNAc tetrapeptide transport in via proton symport (periplasm)
   N-Acetyl-D-glucosamine(anhydrous)N-Acetylmuramyl-tetrapeptide [periplasm] + H+ [periplasm] -> N-Acetyl-D-glucosamine(anhydrous)N-Acetylmuramyl-tetrapeptide [cytosol] + H+ [cytosol]
   Genes: WP_098020956.1

13. N-Acetyl-D-glucosamine(anhydrous)N-Acetylmuramyl-tetrapeptide amidase
   N-Acetyl-D-glucosamine(anhydrous)N-Acetylmuramyl-tetrapeptide + H2O -> L-alanine-D-glutamate-meso-2,6-diaminoheptanedioate-D-alanine + N-Acetyl-D-glucosamine(anhydrous)N-Acetylmuramic acid  (cytosol)
   Genes: WP_074046776.1 or WP_098020947.1

14. Tetrapeptide L,D-carboxypeptidase
   L-alanine-D-glutamate-meso-2,6-diaminoheptanedioate-D-alanine + H2O -> L-alanine-D-glutamate-meso-2,6-diaminoheptanedioate + D-Alanine  (cytosol)
   Genes: WP_082985205.1

15. UDP-N-acetylmuramate:L-alanyl-gamma-D-glutamyl-meso-diaminopimelate-D-alanine ligase
   L-alanine-D-glutamate-meso-2,6-diaminoheptanedioate-D-alanine + ATP + UDP-N-acetylmuramate -> ADP + H+ + Phosphate + UDP-N-acetylmuramoyl-L-alanyl-D-gamma-glutamyl-meso-2,6-diaminopimelate-D-alanine  (cytosol)
   Genes: WP_067749540.1

16. UDP-N-acetylmuramoyl-L-alanyl-D-gamma-glutamyl-meso-2,6-diaminopimelate-D-alanine L,D-carboxypeptidase
   H2O + UDP-N-acetylmuramoyl-L-alanyl-D-gamma-glutamyl-meso-2,6-diaminopimelate-D-alanine -> D-Alanine + UDP-N-acetylmuramoyl-L-alanyl-D-gamma-glutamyl-meso-2,6-diaminopimelate  (cytosol)
   Genes: WP_082985205.1

17. N-Acetyl-D-glucosamine(anhydrous)N-Acetylmuramyl-tetrapeptide L,D-carboxypeptidase
   N-Acetyl-D-glucosamine(anhydrous)N-Acetylmuramyl-tetrapeptide + H2O -> D-Alanine + N-Acetyl-D-glucosamine(anhydrous)N-Acetylmuramyl-tripeptide  (cytosol)
   Genes: WP_082985205.1

18. N-Acetyl-D-glucosamine(anhydrous)N-Acetylmuramyl-tripeptide amidase
   N-Acetyl-D-glucosamine(anhydrous)N-Acetylmuramyl-tripeptide + H2O -> L-alanine-D-glutamate-meso-2,6-diaminoheptanedioate + N-Acetyl-D-glucosamine(anhydrous)N-Acetylmuramic acid  (cytosol)
   Genes: WP_074046776.1 or WP_098020947.1

19. N-Acetyl-D-glucosamine(anhydrous)N-Acetylmuramyl-tripeptide beta -1,4-N-acetylglucosaminidase
   N-Acetyl-D-glucosamine(anhydrous)N-Acetylmuramyl-tripeptide + H2O -> N-Acetyl-D-glucosamine + 1,6-anhydrous-N-Acetylmuramyl-tripeptide  (cytosol)
   Genes: WP_067751940.1

20. Anhydrous-N-Acetylmuramyl-tripeptide amidase
   1,6-anhydrous-N-Acetylmuramyl-tripeptide + H2O -> L-alanine-D-glutamate-meso-2,6-diaminoheptanedioate + 1,6-anhydrous-N-Acetylmuramate  (cytosol)
   Genes: WP_074046776.1 or WP_098020947.1

21. N-Acetyl-D-glucosamine(anhydrous)N-Acetylmuramyl-tetrapeptide beta -1,4-N-acetylglucosaminidase
   N-Acetyl-D-glucosamine(anhydrous)N-Acetylmuramyl-tetrapeptide + H2O -> N-Acetyl-D-glucosamine + 1,6-anhydrous-N-Acetylmuramyl-tetrapeptide  (cytosol)
   Genes: WP_067751940.1

22. Anhydrous-N-Acetylmuramyl-tetrapeptide amidase
   1,6-anhydrous-N-Acetylmuramyl-tetrapeptide + H2O -> L-alanine-D-glutamate-meso-2,6-diaminoheptanedioate-D-alanine + 1,6-anhydrous-N-Acetylmuramate  (cytosol)
   Genes: WP_074046776.1 or WP_098020947.1

23. Anhydrous-N-Acetylmuramyl-tetrapeptide L,D-carboxypeptidase
   1,6-anhydrous-N-Acetylmuramyl-tetrapeptide + H2O -> D-Alanine + 1,6-anhydrous-N-Acetylmuramyl-tripeptide  (cytosol)
   Genes: WP_082985205.1

24. Murein D,D-endopeptidase (murein4px4p) (periplasm)
   H2O + Two disacharide linked murein units, tetrapeptide corsslinked tetrapeptide (A2pm->D-ala) (middle of chain) -> Two linked disacharide tetrapeptide murein units (uncrosslinked, middle of chain)  (periplasm)
   Genes: WP_082985517.1 or WP_098020930.1

25. Murein lytic transglycosylase (murein4p4p) (periplasm)
   Two linked disacharide tetrapeptide murein units (uncrosslinked, middle of chain) -> 2 N-Acetyl-D-glucosamine(anhydrous)N-Acetylmuramyl-tetrapeptide  (periplasm)
   Genes: WP_067749954.1 or WP_067757432.1 or WP_067759620.1 or WP_074046835.1 or WP_082985136.1

26. Murein L,D-endopeptidase (murein3px3p) (periplasm)
   H2O + Two disacharide linked murein units, tripeptide crosslinked tripeptide (A2pm->A2pm) (middle of chain) -> Two linked disacharide tripeptide murein units (uncrosslinked, middle of chain)  (periplasm)
   Genes: WP_067749007.1 or WP_067755258.1 or WP_082985188.1

27. Murein lytic transglycosylase (murein3p3p) (periplasm)
   Two linked disacharide tripeptide murein units (uncrosslinked, middle of chain) -> 2 N-Acetyl-D-glucosamine(anhydrous)N-Acetylmuramyl-tripeptide  (periplasm)
   Genes: WP_067749954.1 or WP_067757432.1 or WP_067759620.1 or WP_074046835.1 or WP_082985136.1

28. N-Acetyl-D-glucosamine(anhydrous)N-Acetylmuramyl-tripeptide amidase (periplasm)
   N-Acetyl-D-glucosamine(anhydrous)N-Acetylmuramyl-tripeptide + H2O -> L-alanine-D-glutamate-meso-2,6-diaminoheptanedioate + N-Acetyl-D-glucosamine(anhydrous)N-Acetylmuramic acid  (periplasm)
   Genes: WP_074046776.1 or WP_098021021.1

29. GlcNAc-anhMurNAc tripeptide transport in via proton symport (periplasm)
   N-Acetyl-D-glucosamine(anhydrous)N-Acetylmuramyl-tripeptide [periplasm] + H+ [periplasm] -> N-Acetyl-D-glucosamine(anhydrous)N-Acetylmuramyl-tripeptide [cytosol] + H+ [cytosol]
   Genes: WP_098020956.1

30. Murein L,D-endopeptidase (murein5px3p) (periplasm)
   H2O + Two disacharide linked murein units, pentapeptide corsslinked tripeptide (A2pm->A2pm) (middle of chain) -> Two linked disacharide pentapeptide and tripeptide murein units (uncrosslinked, middle of chain)  (periplasm)
   Genes: WP_067749007.1 or WP_067755258.1 or WP_082985188.1

31. Murein lytic transglycosylase (murein4p3p) (periplasm)
   Two linked disacharide tetrapeptide and tripeptide murein units (uncrosslinked, middle of chain) -> N-Acetyl-D-glucosamine(anhydrous)N-Acetylmuramyl-tripeptide + N-Acetyl-D-glucosamine(anhydrous)N-Acetylmuramyl-tetrapeptide  (periplasm)
   Genes: WP_067749954.1 or WP_067757432.1 or WP_067759620.1 or WP_074046835.1 or WP_082985136.1

Genes: WP_082985205.1, WP_074046776.1, WP_098020947.1, WP_098021021.1, WP_067751940.1, WP_098020956.1, WP_067749584.1, WP_082985517.1, WP_098020930.1, WP_067749007.1, WP_067755258.1, WP_082985188.1, WP_067749954.1, WP_067757432.1, WP_067759620.1, WP_074046835.1, WP_082985136.1, WP_067749540.1